Organism: Lacticaseibacillus saniviri JCM 17471 = DSM 24301. Proteins placed by automatic annotation (unreviewed entries).

Sub-pathway: UDP-N-acetyl-alpha-D-glucosamine from N-acetyl-alpha-D-glucosamine 1-phosphate
Step 1 of 1: UDP-N-acetylglucosamine diphosphorylase (EC 2.7.7.23); glucosamine-1-phosphate N-acetyltransferase (EC 2.3.1.157). Genes: glmU (IV56_GL000413, A0A0R2MZV7)
  N-acetyl-alpha-D-glucosamine 1-phosphate + UTP + H(+) = UDP-N-acetyl-alpha-D-glucosamine + diphosphate [RHEA:13509]
  alpha-D-glucosamine 1-phosphate + acetyl-CoA = N-acetyl-alpha-D-glucosamine 1-phosphate + CoA + H(+) [RHEA:13725]

Pathway: UDP-N-acetyl-alpha-D-glucosamine biosynthesis (nucleotide-sugar biosynthesis) in Lacticaseibacillus saniviri JCM 17471 = DSM 24301.
